A KEGG organism pathway
Organism: Leptospira santarosai (Prokaryotes > Bacteria > Spirochaetota > Leptospira)
Derived from the reference map by orthology, which does not show that the pathway is active here.

## Genes
* LSS_06619: acyl-CoA transferase [K01796; EC 5.1.99.4]
* LSS_12554: long-chain fatty acid--CoA ligase [K01897; EC 6.2.1.3]
* LSS_13409: long-chain fatty acid--CoA ligase [K01897; EC 6.2.1.3]
* LSS_17984: long-chain fatty acid--CoA ligase [K01897; EC 6.2.1.3]
* LSS_12819: alkylglycerone-phosphate synthase [K00803; EC 2.5.1.26]
* LSS_04926: isocitrate dehydrogenase [K00031; EC 1.1.1.42]
* LSS_08009: isocitrate dehydrogenase [K00031; EC 1.1.1.42]
* LSS_11255: 2-isopropylmalate synthase [K01640; EC 4.1.3.4]
* LSS_20022: catalase [K03781; EC 1.11.1.6]

The pathway described above: Peroxisome - Leptospira santarosai
KEGG pathway lst04146
Class: Cellular Processes > Transport and catabolism
